Organism: Vanilla planifolia
Source: MapMan bin assignment (PLAZA 5.0)

MAP-kinase (4):
HPP92_006911, HPP92_010619, HPP92_015454, HPP92_021917

MapMan bin: Protein modification > phosphorylation > protein dual-specifity phosphatase families
Identifier: 18.4.27
Parent bin: Protein modification > phosphorylation
Child terms with annotated genes: Protein modification > phosphorylation > protein dual-specifity phosphatase families > MAP-kinase phosphatase (4)
